UTP and CTP dephosphorylation I

Organism: Brachypodium distachyon
Source: BrachypodiumCyc table of 20230103 (computationally predicted pathway/genome database)

Identifier: PWY-7185
Synonyms: pyrimidine nucleotides dephosphorylation
Pathway class: UTP and CTP Dephosphorylation
Linked pathways: UTP -> superpathway of pyrimidine ribonucleotides de novo biosynthesis
Evidence in the reference record: computational

Summary (from the reference record of this pathway):
General Background The de novo pathway of pyrimidine nucleotide synthesis produces only the uridine ribonucleotide UMP. All other ribo- and deoxyribonucleotides have to be derived from that nucleotide. Neither UMP nor UDP can be directly converted to CMP or CDP, respectively. The only uridine-based nucleotide that can be converted to a cytidine-based nucleotide is the triphosphate form UTP. Thus the conversion of uridine-based nucleotides to cytidine-based nucleotides involves the phosphorylation of the de novo-synthesized UMP to UTP and its conversion to CTP (see UTP and CTP de novo biosynthesis). Since the mono- and diphosphate forms are essential for protein and lipid glycosylation reactions (for example, in compounds such as CDP-glycerol and CMP-3-deoxy-β-D-manno-octulosonate), nucleotide triphosphates need to be dephosphorylated to the mono- and diphosphate forms. There are many enzymes that catalyze phosphorylation, dephosphorylation, and amination of pyrimidine nucleotides, and these enzymes are often restricted to specific taxonomic groups. Thus, several pathway variants exist in MetaCyc to describe these transformations. About This Pathway This pathway is predicted to occur only in eukaryotes and thermophilic bacteria and archaea, since one of its key enzymes, EC 3.6.1.15, nucleoside-triphosphatase, is not present in mesophilic bacteria (note that in this pathway display, the reactions of this enzyme are actually labeled as [EC 3.6.1.5]). This enzyme removes the terminal phosphate group from nucleoside triphosphates, generating the corresponding diphophates. Even though the enzymes EC 6.3.4.2, CTP synthase (glutamine hydrolysing), CTP synthase, and EC 3.1.3.5, 5′-nucleotidase, 5′-nucleotidase, have not been studied in plants at this time, they are predicted to function in them [PMID 16669783].

Reactions in order:
1. ATP + UTP + L-glutamine + H2O => 2 H+ + ADP + phosphate + CTP + L-glutamate (EC 6.3.4.2; CTPSYN-RXN)
   enzyme: CTP synthetase, encoded by Bradi2g14730, Bradi2g15810, Bradi2g43640, Bradi2g45390, Bradi4g04870
2. H2O + CTP => H+ + phosphate + CDP (EC 3.6.1.15; RXN-12195)
   enzyme: nucleoside-triphosphate phosphatase, encoded by Bradi4g07680, Bradi3g37110, Bradi2g61649, Bradi1g76380
3. CDP + H2O => phosphate + CMP + H+ (EC 3.6.1.6; RXN-12198)
   enzyme: nucleoside diphosphate phosphatase, encoded by Bradi1g61180, Bradi1g55820
4. CMP + H2O => cytidine + phosphate (EC 3.1.3.91, 3.1.3.5; RXN-14026)
   enzyme: 7-methylguanosine nucleotidase, encoded by Bradi4g30660, Bradi2g47910, Bradi2g08826, Bradi1g54410, Bradi1g07140
   enzyme: CMP phosphatase, encoded by Bradi1g13590
5. H2O + UTP => H+ + phosphate + UDP (EC 3.6.1.15; RXN-12196)
   no enzyme is linked to this step in the database
6. UDP + H2O => phosphate + UMP + H+ (EC 3.6.1.6; RXN-12197)
   no enzyme is linked to this step in the database
7. UMP + H2O => uridine + phosphate (EC 3.1.3.5; RXN-14025)
   enzyme: 5'-nucleotidase, encoded by Bradi4g30660, Bradi2g47910, Bradi2g08826, Bradi1g54410, Bradi1g13590, Bradi1g07140

Genes (17): Bradi2g14730, Bradi2g15810, Bradi2g43640, Bradi2g45390, Bradi4g04870, Bradi4g07680, Bradi3g37110, Bradi2g61649, Bradi1g76380, Bradi1g61180, Bradi1g55820, Bradi4g30660, Bradi2g47910, Bradi2g08826, Bradi1g54410, Bradi1g13590, Bradi1g07140
